Aqcoe1G052900 targets
Aquilegia coerulea, PlantRegMap

Method: promoter scan with the factor's binding motif, no further support

Genes with the motif in their promoter (660):
Aqcoe5G331000, Aqcoe2G328400, Aqcoe6G117400, Aqcoe5G256100, Aqcoe5G464600, Aqcoe4G167800, Aqcoe1G209000, Aqcoe3G395900, Aqcoe1G150200, Aqcoe6G221100, Aqcoe2G150600, Aqcoe2G311100, Aqcoe6G161300, Aqcoe3G161100, Aqcoe1G016500, Aqcoe5G406800, Aqcoe6G093400, Aqcoe2G328800, Aqcoe3G250200, Aqcoe1G230100, Aqcoe5G304700, Aqcoe1G254200, Aqcoe1G368100, Aqcoe5G061100, Aqcoe2G175800,
Aqcoe1G355700, Aqcoe5G132200, Aqcoe3G161200, Aqcoe1G034000, Aqcoe4G123700, Aqcoe6G086800, Aqcoe7G382600, Aqcoe1G231600, Aqcoe5G243300, Aqcoe1G437500, Aqcoe1G079200, Aqcoe2G220000, Aqcoe1G496500, Aqcoe1G468000, Aqcoe7G289600, Aqcoe1G259400, Aqcoe1G457900, Aqcoe1G355600, Aqcoe4G248800, Aqcoe6G267800, Aqcoe7G012600, Aqcoe2G225300, Aqcoe4G144500, Aqcoe3G207200, Aqcoe1G381500,
Aqcoe4G053100, Aqcoe2G012400, Aqcoe3G074100, Aqcoe7G115300, Aqcoe5G313000, Aqcoe4G252100, Aqcoe2G118800, Aqcoe3G172600, Aqcoe4G185400, Aqcoe2G148000, Aqcoe3G434300, Aqcoe1G387800, Aqcoe4G148100, Aqcoe7G196000, Aqcoe7G083800, Aqcoe1G432800, Aqcoe1G471600, Aqcoe1G267300, Aqcoe2G139400, Aqcoe4G229800, Aqcoe6G293800, Aqcoe2G146400, Aqcoe3G341600, Aqcoe3G148300, Aqcoe3G280600,
Aqcoe3G095100, Aqcoe3G256800, Aqcoe2G092800, Aqcoe1G445200, Aqcoe2G224800, Aqcoe6G111500, Aqcoe7G056400, Aqcoe2G133700, Aqcoe5G251100, Aqcoe5G387300, Aqcoe6G151200, Aqcoe6G126900, Aqcoe3G214200, Aqcoe2G040700, Aqcoe2G132900, Aqcoe7G425900, Aqcoe2G084700, Aqcoe4G007000, Aqcoe3G317700, Aqcoe1G016400, Aqcoe4G128100, Aqcoe5G369200, Aqcoe5G269100, Aqcoe2G226800, Aqcoe2G152300,
Aqcoe5G133200, Aqcoe4G251600, Aqcoe2G172300, Aqcoe3G020600, Aqcoe7G365600, Aqcoe3G423500, Aqcoe2G079200, Aqcoe4G087900, Aqcoe7G063500, Aqcoe1G171500, Aqcoe7G292400, Aqcoe1G347600, Aqcoe1G162900, Aqcoe4G135700, Aqcoe1G452700, Aqcoe7G027800, Aqcoe7G028300, Aqcoe7G292800, Aqcoe5G327500, Aqcoe7G396700, Aqcoe7G256100, Aqcoe1G202100, Aqcoe6G207800, Aqcoe4G197500, Aqcoe3G365600,
Aqcoe1G231700, Aqcoe1G199300, Aqcoe1G056000, Aqcoe2G048200, Aqcoe2G098400, Aqcoe5G210600, Aqcoe1G262300, Aqcoe1G262100, Aqcoe6G086200, Aqcoe7G379500, Aqcoe5G114400, Aqcoe2G090800, Aqcoe2G018900, Aqcoe3G375200, Aqcoe3G221300, Aqcoe5G022800, Aqcoe5G050400, Aqcoe3G263000, Aqcoe1G375900, Aqcoe3G158700, Aqcoe5G224900, Aqcoe7G407600, Aqcoe1G133900, Aqcoe3G258100, Aqcoe7G440400,
Aqcoe5G283800, Aqcoe3G172000, Aqcoe1G184500, Aqcoe3G172100, Aqcoe2G002900, Aqcoe6G255500, Aqcoe2G232800, Aqcoe5G360800, Aqcoe4G168000, Aqcoe6G155200, Aqcoe1G152200, Aqcoe1G402800, Aqcoe3G131700, Aqcoe1G374200, Aqcoe1G064000, Aqcoe1G141800, Aqcoe1G387900, Aqcoe7G163500, Aqcoe6G012800, Aqcoe3G049100, Aqcoe0008s0005, Aqcoe1G343400, Aqcoe7G172800, Aqcoe3G356200, Aqcoe1G300600,
Aqcoe5G223600, Aqcoe5G214500, Aqcoe4G024800, Aqcoe1G321600, Aqcoe1G433000, Aqcoe1G161600, Aqcoe1G383300, Aqcoe7G397100, Aqcoe5G089100, Aqcoe1G053000, Aqcoe5G162800, Aqcoe6G030000, Aqcoe1G424900, Aqcoe6G224300, Aqcoe2G062400, Aqcoe6G159000, Aqcoe4G116000, Aqcoe4G021100, Aqcoe1G347500, Aqcoe6G055200, Aqcoe4G002900, Aqcoe3G061300, Aqcoe5G304300, Aqcoe6G292700, Aqcoe3G044400,
Aqcoe3G120400, Aqcoe1G261900, Aqcoe1G273900, Aqcoe5G380000, Aqcoe6G216300, Aqcoe0008s0004, Aqcoe3G276000, Aqcoe7G355900, Aqcoe2G298500, Aqcoe1G053700, Aqcoe7G365700, Aqcoe1G495900, Aqcoe5G343800, Aqcoe1G211000, Aqcoe7G117800, Aqcoe7G147000, Aqcoe1G318500, Aqcoe7G377300, Aqcoe2G432200, Aqcoe6G149100, Aqcoe3G318000, Aqcoe6G297700, Aqcoe7G149800, Aqcoe6G167700, Aqcoe3G211600,
Aqcoe4G223300, Aqcoe2G000100, Aqcoe1G016600, Aqcoe2G162600, Aqcoe7G050400, Aqcoe4G160800, Aqcoe3G209400, Aqcoe3G406900, Aqcoe5G074900, Aqcoe1G180800, Aqcoe4G086700, Aqcoe4G212400, Aqcoe3G020700, Aqcoe4G070400, Aqcoe4G255600, Aqcoe2G312600, Aqcoe6G029100, Aqcoe6G043600, Aqcoe4G239300, Aqcoe7G379400, Aqcoe3G384600, Aqcoe4G110200, Aqcoe5G463200, Aqcoe6G118000, Aqcoe7G017900,
Aqcoe7G026700, Aqcoe5G201700, Aqcoe1G402000, Aqcoe2G313800, Aqcoe3G213300, Aqcoe2G256400, Aqcoe3G069800, Aqcoe2G408300, Aqcoe5G287900, Aqcoe1G320900, Aqcoe1G100200, Aqcoe3G247700, Aqcoe3G105200, Aqcoe1G314300, Aqcoe1G022700, Aqcoe5G303500, Aqcoe4G119500, Aqcoe2G313500, Aqcoe7G286100, Aqcoe1G080600, Aqcoe2G321100, Aqcoe3G285700, Aqcoe7G426900, Aqcoe7G220100, Aqcoe3G106600,
Aqcoe2G139500, Aqcoe1G427400, Aqcoe3G302100, Aqcoe3G003500, Aqcoe6G267100, Aqcoe4G151000, Aqcoe7G386400, Aqcoe6G217700, Aqcoe1G469100, Aqcoe5G407600, Aqcoe0015s0011, Aqcoe5G155900, Aqcoe6G158900, Aqcoe1G334600, Aqcoe1G170100, Aqcoe3G226400, Aqcoe4G109500, Aqcoe6G030300, Aqcoe4G140800, Aqcoe3G328400, Aqcoe4G249500, Aqcoe7G066900, Aqcoe5G108900, Aqcoe6G305900, Aqcoe3G226000,
Aqcoe7G343200, Aqcoe5G346800, Aqcoe1G496600, Aqcoe7G347200, Aqcoe1G229100, Aqcoe2G284100, Aqcoe4G042400, Aqcoe0053s0002, Aqcoe2G212200, Aqcoe1G392000, Aqcoe5G253500, Aqcoe7G325900, Aqcoe4G023400, Aqcoe3G068100, Aqcoe2G382400, Aqcoe5G302500, Aqcoe4G023300, Aqcoe7G042100, Aqcoe1G342800, Aqcoe1G420800, Aqcoe3G387900, Aqcoe5G265200, Aqcoe1G241500, Aqcoe7G202800, Aqcoe4G052900,
Aqcoe2G112800, Aqcoe5G331500, Aqcoe1G191100, Aqcoe1G078700, Aqcoe3G059200, Aqcoe5G430700, Aqcoe1G193300, Aqcoe5G411900, Aqcoe5G421100, Aqcoe2G272100, Aqcoe7G255600, Aqcoe2G316100, Aqcoe6G086300, Aqcoe3G173100, Aqcoe1G003200, Aqcoe4G296500, Aqcoe7G111300, Aqcoe7G343400, Aqcoe2G051000, Aqcoe3G169000, Aqcoe1G218300, Aqcoe1G108000, Aqcoe5G424900, Aqcoe3G424700, Aqcoe4G071400,
Aqcoe3G055200, Aqcoe5G393000, Aqcoe5G093700, Aqcoe1G147300, Aqcoe3G074000, Aqcoe2G019100, Aqcoe6G175100, Aqcoe6G171100, Aqcoe2G432600, Aqcoe6G063200, Aqcoe1G083500, Aqcoe5G048300, Aqcoe7G283900, Aqcoe2G304600, Aqcoe3G410400, Aqcoe7G245800, Aqcoe1G148400, Aqcoe4G261400, Aqcoe6G216100, Aqcoe3G278400, Aqcoe5G433400, Aqcoe6G043500, Aqcoe5G211800, Aqcoe1G163000, Aqcoe7G405300,
Aqcoe1G111400, Aqcoe6G206400, Aqcoe1G138600, Aqcoe5G362700, Aqcoe5G413800, Aqcoe4G307500, Aqcoe5G202500, Aqcoe5G360200, Aqcoe6G003700, Aqcoe7G439200, Aqcoe5G301400, Aqcoe5G086300, Aqcoe5G163200, Aqcoe3G168800, Aqcoe7G073900, Aqcoe7G414600, Aqcoe2G186600, Aqcoe5G346900, Aqcoe5G012200, Aqcoe3G266000, Aqcoe2G109200, Aqcoe6G311800, Aqcoe5G259800, Aqcoe4G297900, Aqcoe5G137100,
Aqcoe5G410300, Aqcoe3G294600, Aqcoe3G265300, Aqcoe7G221800, Aqcoe0678s0001, Aqcoe2G325900, Aqcoe1G268100, Aqcoe5G087300, Aqcoe5G046900, Aqcoe4G169600, Aqcoe1G464400, Aqcoe6G284400, Aqcoe5G120300, Aqcoe7G406900, Aqcoe5G373400, Aqcoe7G348100, Aqcoe4G234800, Aqcoe2G108900, Aqcoe7G077000, Aqcoe4G240400, Aqcoe2G250500, Aqcoe6G295300, Aqcoe7G416700, Aqcoe4G259800, Aqcoe3G265200,
Aqcoe3G211400, Aqcoe5G166500, Aqcoe1G167000, Aqcoe5G201300, Aqcoe5G453800, Aqcoe3G045600, Aqcoe2G292800, Aqcoe7G105000, Aqcoe1G495200, Aqcoe1G129100, Aqcoe4G219100, Aqcoe6G012500, Aqcoe6G210800, Aqcoe1G188500, Aqcoe7G136900, Aqcoe2G298200, Aqcoe7G292500, Aqcoe1G273800, Aqcoe2G139000, Aqcoe5G412000, Aqcoe1G286800, Aqcoe1G273200, Aqcoe3G011300, Aqcoe2G140200, Aqcoe4G084800,
Aqcoe5G353700, Aqcoe1G056800, Aqcoe7G285800, Aqcoe6G167400, Aqcoe7G173500, Aqcoe5G395200, Aqcoe3G418900, Aqcoe3G370600, Aqcoe7G327100, Aqcoe3G258600, Aqcoe7G128100, Aqcoe0548s0001, Aqcoe2G434900, Aqcoe2G106200, Aqcoe5G317200, Aqcoe2G065400, Aqcoe6G304300, Aqcoe6G165900, Aqcoe6G016800, Aqcoe2G134600, Aqcoe4G086600, Aqcoe3G430500, Aqcoe7G241200, Aqcoe5G000800, Aqcoe4G245100,
Aqcoe1G246600, Aqcoe7G040500, Aqcoe2G240000, Aqcoe5G199500, Aqcoe6G307800, Aqcoe1G242700, Aqcoe1G299400, Aqcoe2G211800, Aqcoe4G053900, Aqcoe7G154500, Aqcoe1G192700, Aqcoe3G332600, Aqcoe3G347100, Aqcoe6G217800, Aqcoe1G170500, Aqcoe7G361700, Aqcoe7G430200, Aqcoe2G332900, Aqcoe3G206000, Aqcoe7G374500, Aqcoe1G310600, Aqcoe2G026200, Aqcoe1G328800, Aqcoe6G145400, Aqcoe7G408200,
Aqcoe2G023800, Aqcoe1G410400, Aqcoe5G059700, Aqcoe1G433900, Aqcoe6G080700, Aqcoe5G357000, Aqcoe6G295100, Aqcoe2G408900, Aqcoe6G154400, Aqcoe3G247800, Aqcoe4G304800, Aqcoe5G113200, Aqcoe3G290500, Aqcoe6G146500, Aqcoe6G175600, Aqcoe2G185100, Aqcoe2G044900, Aqcoe2G234200, Aqcoe7G202600, Aqcoe3G058500, Aqcoe3G364200, Aqcoe2G047700, Aqcoe5G466400, Aqcoe6G215100, Aqcoe6G234500,
Aqcoe2G391500, Aqcoe7G078500, Aqcoe6G033000, Aqcoe7G313100, Aqcoe5G376300, Aqcoe5G247400, Aqcoe1G007400, Aqcoe4G146200, Aqcoe7G429800, Aqcoe2G152400, Aqcoe5G322700, Aqcoe4G208500, Aqcoe3G112000, Aqcoe5G256600, Aqcoe1G202000, Aqcoe3G342500, Aqcoe4G116400, Aqcoe5G064300, Aqcoe4G134700, Aqcoe7G435000, Aqcoe4G126000, Aqcoe3G132200, Aqcoe7G107200, Aqcoe5G170300, Aqcoe6G044600,
Aqcoe1G135300, Aqcoe3G274900, Aqcoe5G424200, Aqcoe2G232900, Aqcoe3G102900, Aqcoe2G163400, Aqcoe1G089900, Aqcoe2G260100, Aqcoe2G315800, Aqcoe4G157400, Aqcoe1G317900, Aqcoe3G140900, Aqcoe1G398900, Aqcoe2G345400, Aqcoe6G071800, Aqcoe3G051500, Aqcoe1G472400, Aqcoe6G277100, Aqcoe1G415500, Aqcoe5G465500, Aqcoe7G258700, Aqcoe1G250700, Aqcoe5G356500, Aqcoe6G309400, Aqcoe3G024000,
Aqcoe1G052900, Aqcoe1G376900, Aqcoe2G023400, Aqcoe1G222300, Aqcoe5G129600, Aqcoe6G251300, Aqcoe1G395300, Aqcoe3G374800, Aqcoe1G245300, Aqcoe6G253300, Aqcoe2G083000, Aqcoe2G313000, Aqcoe2G315300, Aqcoe3G063100, Aqcoe7G082600, Aqcoe6G048000, Aqcoe1G232900, Aqcoe7G362500, Aqcoe5G437400, Aqcoe2G016400, Aqcoe7G248400, Aqcoe3G301000, Aqcoe6G212100, Aqcoe4G186100, Aqcoe5G091100,
Aqcoe3G106500, Aqcoe2G217000, Aqcoe6G223800, Aqcoe3G227000, Aqcoe1G222100, Aqcoe4G027300, Aqcoe1G411600, Aqcoe6G003100, Aqcoe6G183400, Aqcoe2G341900, Aqcoe7G040100, Aqcoe1G455400, Aqcoe3G126200, Aqcoe5G266400, Aqcoe2G378500, Aqcoe5G394000, Aqcoe6G304600, Aqcoe1G377300, Aqcoe2G410000, Aqcoe3G303600, Aqcoe1G215900, Aqcoe5G346100, Aqcoe3G245100, Aqcoe7G343500, Aqcoe2G036200,
Aqcoe1G033900, Aqcoe4G115000, Aqcoe5G370900, Aqcoe1G444800, Aqcoe3G359400, Aqcoe2G141900, Aqcoe7G190300, Aqcoe7G239000, Aqcoe4G239600, Aqcoe3G174700, Aqcoe2G110200, Aqcoe7G344800, Aqcoe2G221100, Aqcoe5G151300, Aqcoe2G315900, Aqcoe5G229900, Aqcoe3G270000, Aqcoe3G139100, Aqcoe6G119400, Aqcoe7G344900, Aqcoe5G424300, Aqcoe2G072500, Aqcoe6G211300, Aqcoe2G064600, Aqcoe1G445300,
Aqcoe7G197500, Aqcoe1G133800, Aqcoe5G183300, Aqcoe5G310200, Aqcoe7G203200, Aqcoe7G417200, Aqcoe4G081200, Aqcoe3G423400, Aqcoe1G205600, Aqcoe2G086400
